Roseomonas mucosa PG
====================

Carbohydrate-active enzymes of this genome, by CAZy family (locus or protein name [GenBank protein]).
Taxonomy ID: 207340
Lineage: cellular organisms; Bacteria; Pseudomonadati; Pseudomonadota; Alphaproteobacteria; Acetobacterales; Roseomonadaceae; Roseomonas
Glycoside Hydrolases (GH) in 40 proteins; GlycosylTransferases (GT) in 67 proteins; Polysaccharide Lyases (PL) in 3 proteins; Carbohydrate Esterases (CE) in 2 proteins; Carbohydrate-Binding Modules (CBM) in 6 proteins

GH3
  HVPorG_01834 [QDJ09993.1]
GH4
  HVPorG_03181 [QDJ11701.1]
GH8
  HVPorG_01911 (fragment) [QDJ09832.1]
GH10
  HVPorG_03737 [QDJ11517.1]
GH13
  HVPorG_01678 [QDJ09022.1]
  HVPorG_01701 [QDJ09054.1]
  HVPorG_02487 [QDJ10748.1]
  HVPorG_01194 [QDJ09008.1]
GH15
  HVPorG_03059 (fragment) [QDJ11774.1]
  HVPorG_03059a (fragment) [QDJ11777.1]
  HVPorG_03537 [QDJ10604.1]
  HVPorG_03465 (fragment) [QDJ11241.1]
GH17
  HVPorG_02435 [QDJ10696.1]
GH17+GT2
  HVPorG_01864 [QDJ09963.1]
GH23
  HVPorG_04373 [QDJ11326.1]
  HVPorG_02913 [QDJ10103.1]
  HVPorG_00386 [QDJ08509.1]
  HVPorG_00944 [QDJ07919.1]
GH28
  HVPorG_00261 [QDJ07811.1]
GH31
  HVPorG_04077 [QDJ11923.1]
GH77
  HVPorG_01697 [QDJ09050.1]
GH102
  HVPorG_00289 [QDJ07837.1]
GH103
  HVPorG_01806 [QDJ10021.1]
GH108
  HVPorG_03757 [QDJ11539.1]
GH154
  HVPorG_01123 [QDJ08977.1]
GH176
  HVPorG_01937 (fragment) [QDJ09855.1]
GH186
  HVPorG_01284 [QDJ09197.1]
GH195
  HVPorG_00069 [QDJ08135.1]
GHnc
  HVPorG_02739 [QDJ10271.1]
  HVPorG_01627a [QDJ12127.1]
  HVPorG_03616 [QDJ10977.1]
  HVPorG_00690 [QDJ08315.1]
  HVPorG_01627 (fragment) [QDJ12253.1]
GHnc+GH13
  HVPorG_01702 [QDJ09055.1]
GT2
  HVPorG_02033 [QDJ10234.1]
  HVPorG_01914 [QDJ09835.1]
  HVPorG_01789 [QDJ10038.1]
  HVPorG_01246 [QDJ09140.1]
  HVPorG_01285 [QDJ09198.1]
  HVPorG_01735 [QDJ09084.1]
  HVPorG_04391 [QDJ11345.1]
  HVPorG_02223 [QDJ10169.1]
  HVPorG_01739 [QDJ09088.1]
  HVPorG_01327 [QDJ09664.1]
  HVPorG_01862 [QDJ09965.1]
  HVPorG_00399 [QDJ08522.1]
  HVPorG_00593 (fragment) [QDJ08275.1]
  HVPorG_00593a (fragment) [QDJ08276.1]
  HVPorG_00955 [QDJ08708.1]
  HVPorG_00918 [QDJ07892.1]
GT4
  HVPorG_05033 [QDJ12131.1]
  HVPorG_02138 [QDJ10463.1]
  HVPorG_01874 [QDJ09793.1]
  HVPorG_03698 [QDJ11478.1]
  HVPorG_01738 [QDJ09087.1]
  HVPorG_03371 [QDJ11105.1]
  HVPorG_03168 [QDJ11693.1]
  HVPorG_05034 (fragment) [QDJ12128.1]
  HVPorG_01938 [QDJ09856.1]
  HVPorG_02547 [QDJ10825.1]
  HVPorG_04134 [QDJ11868.1]
  HVPorG_03700 [QDJ11480.1]
  HVPorG_00975 [QDJ09168.1]
  HVPorG_05031 [QDJ12133.1]
  HVPorG_04036 [QDJ11797.1]
  HVPorG_02262 [QDJ09593.1]
  HVPorG_04315 [QDJ10682.1]
  HVPorG_00950 [QDJ07925.1]
  HVPorG_00258 [QDJ07808.1]
  HVPorG_00689a [QDJ08314.1]
  HVPorG_00691 [QDJ08316.1]
  HVPorG_00545 [QDJ08223.1]
  HVPorG_00279 [QDJ07827.1]
  HVPorG_00538 [QDJ08047.1]
  HVPorG_00257 [QDJ07807.1]
  HVPorG_00539 [QDJ08048.1]
  HVPorG_00695 [QDJ08321.1]
  HVPorG_00280 [QDJ07828.1]
  HVPorG_00693 [QDJ08319.1]
GT4+GT4
  HVPorG_00949 [QDJ07924.1]
GT4+GT4+GT4
  HVPorG_00822 [QDJ08664.1]
GT5
  HVPorG_01676 [QDJ09020.1]
GT8
  HVPorG_01391 [QDJ09173.1]
GT9
  HVPorG_04316 [QDJ10683.1]
  HVPorG_01875 [QDJ09794.1]
GT19
  HVPorG_02130 [QDJ10454.1]
GT20
  HVPorG_03501 [QDJ10566.1]
GT28
  HVPorG_04184 [QDJ11003.1]
GT30
  HVPorG_01411 [QDJ08737.1]
GT35
  HVPorG_01677 [QDJ09021.1]
GT51
  HVPorG_01968 [QDJ09267.1]
  HVPorG_01395 [QDJ09177.1]
  HVPorG_00622 [QDJ07721.1]
  HVPorG_00229 [QDJ07777.1]
GT107
  HVPorG_00617 [QDJ07715.1]
GT119
  HVPorG_03476 [QDJ10540.1]
  HVPorG_04183 [QDJ11002.1]
GTnc
  HVPorG_01740 [QDJ09089.1]
  HVPorG_04868 (fragment) [QDJ08889.1]
  HVPorG_02806 [QDJ10375.1]
PL5
  HVPorG_01660 [QDJ09544.1]
PLnc
  HVPorG_00974 [QDJ09167.1]
  HVPorG_03693 [QDJ11473.1]
CE4
  HVPorG_03486 [QDJ10550.1]
CE11
  HVPorG_04191 [QDJ11010.1]
CBM2
  HVPorG_03213 [QDJ09891.1]
CBM2+GH5+CBM2
  HVPorG_00830 [QDJ08674.1]
CBM48+GH13
  HVPorG_01700 [QDJ09053.1]
  HVPorG_01698 [QDJ09051.1]
  HVPorG_01699 [QDJ09052.1]
  HVPorG_00179 [QDJ07681.1]